AGORA2 Clostridium pasteurianum BC1, a genome-scale metabolic model of Clostridium pasteurianum BC1: subsystems with one or two reactions

Glutathione metabolism
- L-cysteinylglycine + H2O => L-cysteine + Glycine in the cytosol. Alanyl Aminopeptidase (Cys-Gly) (EC 3.4.11.1, 3.4.11.2, 3.4.11.23, 3.4.13.-, 3.4.13.18), encoded by (CLOPA_RS05595 or CLOPA_RS21185) or CLOPA_RS13370.
- L-cysteinylglycine + L-glutamate => Reduced glutathione + H2O in the cytosol. Gamma-glutamyltransferase (EC 2.3.2.2), no gene assigned.

Benzoate degradation
- 2-Carboxy-2,5-dihydro-5-oxofuran-2-acetate + H+ => 5-Oxo-4,5-dihydrofuran-2-acetate + CO2 in the cytosol. 4-carboxymuconolactone decarboxylase (EC 4.1.1.44), encoded by CLOPA_RS12770 or CLOPA_RS18250.

Methane metabolism
- CoM-S-S-CoB + Dihydromethanophenazine <=> Coenzyme B + Coenzyme M + Methanophenazine in the cytosol. Coenzyme B:coenzyme M:methanophenazine oxidoreductase (EC 1.8.98.1), encoded by CLOPA_RS17530.

Others
- NG,NG-Dimethyl-L-arginine + H2O <=> L-citrulline + Dimethylamine in the cytosol. NG,NG-Dimethyl-L-arginine dimethylamidohydrolase (EC 3.5.3.18), encoded by CLOPA_RS19925.
- H2O + Peptide-L-methionine + Oxidized thioredoxin <=> Peptide-L-methionine (R)-S-oxide + Reduced thioredoxin in the cytosol. Peptide-methionine thioredoxin-disulfide S-oxidoreductase, encoded by CLOPA_RS21050.

Nucleotide sugar metabolism
- dTTP + D-Glucose 1-phosphate + H+ => dTDP-glucose(2-) + Diphosphate in the cytosol. Glucose-1-Phosphate Thymidylyltransferase (EC 2.7.7.24), encoded by CLOPA_RS04135 or CLOPA_RS14355.
- dTDP-glucose(2-) => dTDP-4-dehydro-6-deoxy-alpha-D-glucose(2-) + H2O in the cytosol. DTDPglucose 4, 6-Dehydratase (EC 4.2.1.46), encoded by CLOPA_RS04140 or CLOPA_RS14350.

tRNA Charging
- L-Glutamyl-tRNA(Glu) + H+ + NADPH => L-Glutamate 1-semialdehyde + NADP+ + tRNA (Glu) in the cytosol. glutamyl-tRNA reductase (EC 1.2.1.70), encoded by CLOPA_RS20445.
- ATP + L-glutamate + tRNA (Glu) => AMP + L-Glutamyl-tRNA(Glu) + Diphosphate in the cytosol. Glutamyl-tRNA synthetase (EC 6.1.1.17), encoded by CLOPA_RS15805.

Tetrahydrobiopterin metabolism
- GTP + H2O => 7,8-dihydroneopterin 3-triphosphate(4-) + Formate + H+ in the cytosol. GTP Cyclohydrolase I (EC 3.5.4.16), encoded by CLOPA_RS01395.

Miscellaneous
- CO2 + H2O <=> H+ + Bicarbonate in the cytosol. Carboxylic Acid Dissociation (EC 4.2.1.1), encoded by CLOPA_RS07900.

Biosynthesis of siderophore group nonribosomal peptides
- H2O + Isochorismate => 2,3-Dihydro-2,3-dihydroxybenzoate + Pyruvate in the cytosol. isochorismatase (EC 3.3.2.1), encoded by CLOPA_RS05410 or CLOPA_RS10800 or CLOPA_RS05235.

Inositol phosphate metabolism
- myo-inositol + NAD+ => 2-Inosose + H+ + NADH in the cytosol. inositol 2 dehydrogenase (EC 1.1.1.18), encoded by CLOPA_RS22350.

Nitrogen metabolism
- 16 ATP + 8 Reduced ferredoxin + 16 H2O + 2 Nitrogen => 16 ADP + 8 Oxidized ferredoxin + 2 Hydrogen + 12 H+ + 4 Ammonium + 16 phosphate in the cytosol. Nitrogenase (EC 1.19.6.1), encoded by CLOPA_RS16395 or CLOPA_RS16390 or (CLOPA_RS10030 or CLOPA_RS16345 or CLOPA_RS19745) or CLOPA_RS16340 or (CLOPA_RS16355 or CLOPA_RS16400 or CLOPA_RS16350 or CLOPA_RS19715 or CLOPA_RS05005) or (CLOPA_RS16385 or CLOPA_RS16445).

Oxidative phosphorylation
- H2O + Diphosphate => H+ + 2 phosphate in the cytosol. Inorganic Diphosphatase (EC 3.6.1.1), encoded by CLOPA_RS13695.

Selenoamino acid metabolism
- ATP + H2O + Selenide => AMP + phosphate + Selenophosphate in the cytosol. Selenophosphate Synthase (EC 2.7.9.3), encoded by CLOPA_RS01980.

Bile acid synthesis
- ATP + Ammonium + Xanthosine 5-phosphate => AMP + GMP + 2 H+ + Diphosphate in the cytosol. Xanthosine-5-Phosphate:Ammonia Ligase (AMP-Forming) (EC 6.3.4.1), no gene assigned.

Unassigned
- ATP + D-glycerate => 3-Phospho-D-glycerate + ADP + H+ in the cytosol. ATP:(R)-Glycerate 3-Phosphotransferase Ec:2.7.1.31, encoded by CLOPA_RS17355.